Organism: Physcomitrium patens
Source: MapMan bin assignment (MapMan 3, cosmoss V1.6)

Genes assigned to this bin (16):
Pp1s112_188V6.1, Pp1s113_38V6.1, Pp1s138_80V6.1, Pp1s138_80V6.2, Pp1s142_132V6.1, Pp1s142_132V6.2, Pp1s146_98V6.1, Pp1s218_28V6.1, Pp1s218_28V6.2, Pp1s315_67V6.1, Pp1s35_95V6.1, Pp1s412_44V6.1, Pp1s431_14V6.2, Pp1s46_53V6.1, Pp1s552_1V6.1, Pp1s62_217V6.1

MapMan bin: nucleotide metabolism > phosphotransfer and pyrophosphatases > misc
Identifier: 23.4.99
Parent bin: nucleotide metabolism > phosphotransfer and pyrophosphatases
